Tricarboxylic acid cycle in Mesorhizobium hawassense

Class: Carbohydrate metabolism. Proteins placed by automatic annotation (unreviewed entries).

Sub-pathway: isocitrate from oxaloacetate
Step 1 of 2: citrate synthase (unknown stereospecificity) (EC 2.3.3.16); citrate (Si)-synthase (EC 2.3.3.1). Genes: gltA (DPM33_34545, A0A330H5W9)
  oxaloacetate + acetyl-CoA + H2O = citrate + CoA + H(+) [RHEA:16845]
Step 2 of 2: aconitate hydratase (EC 4.2.1.3); 2-methylisocitrate dehydratase (EC 4.2.1.99). Genes: acnA (DPM33_29895, A0A330HFR4)
  citrate = D-threo-isocitrate [RHEA:10336]
  (2S,3R)-3-hydroxybutane-1,2,3-tricarboxylate = 2-methyl-cis-aconitate + H2O [RHEA:17941]

Sub-pathway: succinate from succinyl-CoA (ligase route)
Step 1 of 1: succinate--CoA ligase (ADP-forming) (EC 6.2.1.5); succinate--CoA ligase (GDP-forming) (EC 6.2.1.4). Genes: sucD (DPM33_29750, A0A330HFV0), sucD (DPM33_24785, A0A330HHR6)
  succinate + ATP + CoA = succinyl-CoA + ADP + phosphate [RHEA:17661]
  GTP + succinate + CoA = succinyl-CoA + GDP + phosphate [RHEA:22120]
Step 1 of 1: succinate--CoA ligase (ADP-forming) (EC 6.2.1.5); succinate--CoA ligase (GDP-forming) (EC 6.2.1.4); malate--CoA ligase (EC 6.2.1.9). Genes: sucC (DPM33_29770, A0A330HDJ7), sucC (DPM33_24790, A0A330HUE2)
  succinate + ATP + CoA = succinyl-CoA + ADP + phosphate [RHEA:17661]
  GTP + succinate + CoA = succinyl-CoA + GDP + phosphate [RHEA:22120]
  (S)-malate + ATP + CoA = (S)-malyl-CoA + ADP + phosphate [RHEA:26193]

Sub-pathway: fumarate from succinate (eukaryal route)
Step 1 of 1: succinate dehydrogenase (EC 1.3.5.1). Genes: DPM33_29590 (A0A330H9P3), DPM33_29600 (A0A330HAC2)
  a quinone + succinate = fumarate + a quinol [RHEA:40523]

Sub-pathway: (S)-malate from fumarate
Step 1 of 1: fumarate hydratase (EC 4.2.1.2). Genes: fumC (DPM33_13075, A0A330HV21)
  (S)-malate = fumarate + H2O [RHEA:12460]

Not placed at a step:
Other members. Genes: sdhD (DPM33_29605, A0A330H9R3), DPM33_29375 (A0A330HAX4), DPM33_29370 (A0A330HLI1), DPM33_06520 (A0A330HWQ0)
